Organism: Trabulsiella guamensis ATCC 49490. Proteins placed by automatic annotation (unreviewed entries).

Member: chitin disaccharide deacetylase (EC 3.5.1.105). Genes: chbG (GTGU_00781, A0A085AHD9)
  N,N'-diacetylchitobiose + H2O = N-acetyl-beta-D-glucosaminyl-(1->4)-D-glucosamine + acetate [RHEA:27469]
  diacetylchitobiose-6'-phosphate + H2O = N'-monoacetylchitobiose-6'-phosphate + acetate [RHEA:35083]

Pathway: chitin degradation (glycan degradation) in Trabulsiella guamensis ATCC 49490.
